AGORA2 Brachyspira aalborgi PC3714II: Purine catabolism
Organism: Brachyspira aalborgi PC3714II
8 reactions and 7 genes.

- 5-amino-1-(5-phospho-D-ribosyl)imidazole-4-carboxylate + H+ => 5-amino-1-(5-phospho-D-ribosyl)imidazole + CO2 in the cytosol. 5aizc decarboxylase (EC 4.1.1.21), encoded by (Brachyspira_aalborgi_PC3714II__.RAST.CDS.1302 and unknown gene) or Brachyspira_aalborgi_PC3714II__.RAST.CDS.1302. MetaNetX MNXR81638.
- H2O + IMP => Inosine + phosphate in the cytosol. 5-Nucleotidase (IMP) (EC 3.1.3.5, 3.1.3.99), encoded by Brachyspira_aalborgi_PC3714II__.RAST.CDS.1396 or Brachyspira_aalborgi_PC3714II__.RAST.CDS.451 or Brachyspira_aalborgi_PC3714II__.RAST.CDS.450. Rhea 27721; KEGG R01126; MetaNetX MNXR102030.
- Inosine + phosphate <=> Hypoxanthine + alpha-D-Ribose 1-phosphate in the cytosol. Purine-Nucleoside Phosphorylase (Inosine) (EC 2.4.2.1, 2.4.2.15), encoded by Brachyspira_aalborgi_PC3714II__.RAST.CDS.1597. Rhea 27649; KEGG R01863; MetaNetX MNXR103347.
- Deoxyinosine + phosphate <=> 2-Deoxy-D-ribose 1-phosphate + Hypoxanthine in the cytosol. Purine-Nucleoside Phosphorylase (Deoxyinosine) (EC 2.4.2.1, 2.4.2.4), encoded by Brachyspira_aalborgi_PC3714II__.RAST.CDS.1597. Rhea 27753; KEGG R02748; MetaNetX MNXR103348.
- 2-deoxyadenosine + phosphate <=> 2-Deoxy-D-ribose 1-phosphate + Adenine in the cytosol. Purine-Nucleoside Phosphorylase (Deoxyadenosine) (EC 2.4.2.1), encoded by Brachyspira_aalborgi_PC3714II__.RAST.CDS.1597. Rhea 27745; KEGG R02557; MetaNetX MNXR103344.
- Deoxyguanosine + phosphate <=> 2-Deoxy-D-ribose 1-phosphate + Guanine in the cytosol. Purine-Nucleoside Phosphorylase (Deoxyguanosine) (EC 2.4.2.1, 2.4.2.4), encoded by Brachyspira_aalborgi_PC3714II__.RAST.CDS.1597. Rhea 27741; KEGG R01969; MetaNetX MNXR103346.
- Guanosine + phosphate <=> Guanine + alpha-D-Ribose 1-phosphate in the cytosol. Purine-Nucleoside Phosphorylase (Guanosine) (EC 2.4.2.1, 2.4.2.15), encoded by Brachyspira_aalborgi_PC3714II__.RAST.CDS.1597. Rhea 13236; KEGG R02147; MetaNetX MNXR103345.
- Diphosphate + Xanthosine 5-phosphate <=> 5-Phospho-alpha-D-ribose 1-diphosphate + Xanthine in the cytosol. Xanthine phosphoribosyltransferase, reversible (EC 2.4.2.22, 2.4.2.8), encoded by Brachyspira_aalborgi_PC3714II__.RAST.CDS.1375 or Brachyspira_aalborgi_PC3714II__.RAST.CDS.1238. MetaNetX MNXR70076.